EMBL GEMs Lysobacter daejeonensis GH1 9: Tyrosine metabolism
Organism: Lysobacter daejeonensis GH1 9
6 reactions and 4 genes.
The model file names no subsystems; reactions are grouped by the subsystem or pathway that their identifiers have in BiGG, VMH, KEGG or MetaCyc, so a group may be only a fragment of its pathway.

1. 4 Hydroxyphenylpyruvateoxygen oxidoreductase, EC 1.13.11.27
   3-(4-Hydroxyphenyl)pyruvate + O2 -> CO2 + Homogentisate  (cytosol)
   Genes: WP_036135818.1

2. Homogentisateoxygen 1 2 oxidoreductase  decyclizing, EC 1.13.11.5
   O2 + Homogentisate -> H+ + 4 Maleylacetoacetate  (cytosol)
   Genes: WP_036135820.1

3. Maleylacetoacetate isomerase, EC 5.2.1.2
   4 Maleylacetoacetate -> 4 Fumarylacetoacetate  (cytosol)
   Genes: WP_036135877.1

4. Fumarylacetoacetase, EC 3.7.1.2
   H2O + 4 Fumarylacetoacetate -> Acetoacetate + Fumarate + H+  (cytosol)

5. 5 carboxymethyl 2 hydroxymuconate delta isomerase, EC 5.3.3.10
   5-Carboxymethyl-2-hydroxymuconate -> 5-Carboxy-2-oxohept-3-enedioate  (cytosol)

6. 2-hydroxyhepta-2,4-diene-1,7-dioate isomerase
   2-Hydroxyhepta-2-4-dienedioate <-> 2-Oxohept-3-ene-1,7-dioate  (cytosol)
   Genes: WP_036135566.1

Genes: WP_036135818.1, WP_036135820.1, WP_036135566.1, WP_036135877.1